A KEGG organism pathway
Organism: Oceaniradius stylonematis (Prokaryotes > Bacteria > Alphaproteobacteria > Oceaniradius)
The steps and any description are KEGG's general ones. This genome's genes are matched to them by orthology.

Reaction sequence 1
1. beta-D-Glucose 6-phosphate => D-Glucono-1,5-lactone 6-phosphate. beta-D-Glucose 6-phosphate + NADP+ <=> D-Glucono-1,5-lactone 6-phosphate + NADPH + H+ (R02736, EC 1.1.1.363, 1.1.1.49). Catalysed by glucose-6-phosphate 1-dehydrogenase: zwf (ABWH87_00620). Alternatively: beta-D-Glucose 6-phosphate + NAD+ <=> D-Glucono-1,5-lactone 6-phosphate + NADH + H+ (R10907, EC 1.1.1.363). Catalysed by glucose-6-phosphate 1-dehydrogenase: zwf.
2. D-Glucono-1,5-lactone 6-phosphate => 6-Phospho-D-gluconate. D-Glucono-1,5-lactone 6-phosphate + H2O <=> 6-Phospho-D-gluconate (R02035, EC 3.1.1.31). Catalysed by 6-phosphogluconolactonase: pgl (ABWH87_00625).
3. 6-Phospho-D-gluconate => D-Ribulose 5-phosphate. 6-Phospho-D-gluconate + NADP+ <=> D-Ribulose 5-phosphate + CO2 + NADPH + H+ (R01528, EC 1.1.1.44). Catalysed by 6-phosphogluconate dehydrogenase: gndA (ABWH87_03800). Alternatively: 6-Phospho-D-gluconate + NAD+ <=> D-Ribulose 5-phosphate + CO2 + NADH + H+ (R10221, EC 1.1.1.343). Catalysed by 6-phosphogluconate dehydrogenase: gndA.
4. D-Ribulose 5-phosphate <=> D-Xylulose 5-phosphate (R01529, EC 5.1.3.1). Catalysed by ribulose-phosphate 3-epimerase: rpe (ABWH87_07500).
5. From the product of step 3: D-Ribulose 5-phosphate <=> D-Ribose 5-phosphate. D-Ribose 5-phosphate <=> D-Ribulose 5-phosphate (R01056, EC 5.3.1.6). Catalysed by ribose 5-phosphate isomerase A: rpiA (ABWH87_09540).
6. D-Ribose 5-phosphate + D-Xylulose 5-phosphate <=> Sedoheptulose 7-phosphate + D-Glyceraldehyde 3-phosphate. Sedoheptulose 7-phosphate + D-Glyceraldehyde 3-phosphate <=> D-Ribose 5-phosphate + D-Xylulose 5-phosphate (R01641, EC 2.2.1.1). Catalysed by transketolase: ABWH87_02595, ABWH87_02600, ABWH87_06925, ABWH87_06930, tkt (ABWH87_13825).
7. Sedoheptulose 7-phosphate + D-Glyceraldehyde 3-phosphate <=> D-Erythrose 4-phosphate + D-Fructose 6-phosphate (R08575, EC 2.2.1.2). Catalysed by transaldolase: fsa (ABWH87_16995).
8. D-Erythrose 4-phosphate + D-Xylulose 5-phosphate <=> D-Fructose 6-phosphate + D-Glyceraldehyde 3-phosphate. D-Fructose 6-phosphate + D-Glyceraldehyde 3-phosphate <=> D-Erythrose 4-phosphate + D-Xylulose 5-phosphate (R01067, EC 2.2.1.1). Catalysed by transketolase: ABWH87_02595, ABWH87_02600, ABWH87_06925, ABWH87_06930, tkt.
9. D-Fructose 6-phosphate <=> alpha-D-Glucose 6-phosphate. alpha-D-Glucose 6-phosphate <=> D-Fructose 6-phosphate (R13199, EC 5.3.1.9). Catalysed by glucose-6-phosphate isomerase: pgi (ABWH87_02575).
10. alpha-D-Glucose 6-phosphate <=> beta-D-Glucose 6-phosphate (R02739, EC 5.3.1.9). Catalysed by glucose-6-phosphate isomerase: pgi.

Further reactions
D-arabino-Hex-3-ulose 6-phosphate <=> D-Fructose 6-phosphate (R05339, EC 5.3.1.27). Catalysed by 6-phospho-3-hexuloisomerase: ABWH87_15375.
D-Fructose 6-phosphate => D-Fructose 1,6-bisphosphate. ATP + D-Fructose 6-phosphate <=> ADP + D-Fructose 1,6-bisphosphate (R00756, EC 2.7.1.11). Catalysed by 6-phosphofructokinase 2: ABWH87_09285.
D-Fructose 1,6-bisphosphate <=> D-Glyceraldehyde 3-phosphate. D-Fructose 1,6-bisphosphate <=> Glycerone phosphate + D-Glyceraldehyde 3-phosphate (R01068, EC 4.1.2.13). Catalysed by fructose-bisphosphate aldolase, class I: ABWH87_13805.
2-Dehydro-3-deoxy-6-phospho-D-gluconate <=> D-Glyceraldehyde 3-phosphate + Pyruvate (R05605, EC 4.1.2.14). Catalysed by 2-dehydro-3-deoxyphosphogluconate aldolase / (4S)-4-hydroxy-2-oxoglutarate aldolase: ABWH87_14475.
D-Ribose 5-phosphate <=> 5-Phospho-alpha-D-ribose 1-diphosphate. ATP + D-Ribose 5-phosphate <=> AMP + 5-Phospho-alpha-D-ribose 1-diphosphate (R01049, EC 2.7.6.1). Catalysed by ribose-phosphate pyrophosphokinase: ABWH87_12665.
2-Dehydro-3-deoxy-D-gluconate => 2-Dehydro-3-deoxy-6-phospho-D-gluconate. ATP + 2-Dehydro-3-deoxy-D-gluconate <=> ADP + 2-Dehydro-3-deoxy-6-phospho-D-gluconate (R01541, EC 2.7.1.45). Catalysed by 2-dehydro-3-deoxygluconokinase: ABWH87_11360.
D-Fructose 1,6-bisphosphate => D-Fructose 6-phosphate. D-Fructose 1,6-bisphosphate + H2O <=> D-Fructose 6-phosphate + Orthophosphate (R00762, EC 3.1.3.11). Catalysed by fructose-1,6-bisphosphatase II / sedoheptulose-1,7-bisphosphatase: glpX (ABWH87_08370).
alpha-D-Glucose 6-phosphate <=> beta-D-Fructose 6-phosphate (R02740, EC 5.3.1.9). Catalysed by glucose-6-phosphate isomerase: pgi.
D-Gluconic acid => 6-Phospho-D-gluconate. ATP + D-Gluconic acid <=> ADP + 6-Phospho-D-gluconate (R01737, EC 2.7.1.12). Catalysed by gluconokinase: ABWH87_13210.
D-Glycerate => 2-Phospho-D-glycerate. D-Glycerate + ATP <=> 2-Phospho-D-glycerate + ADP (R08572, EC 2.7.1.165). Catalysed by glycerate 2-kinase: ABWH87_01285.
D-Ribose <=> D-Ribose 5-phosphate. ATP + D-Ribose <=> ADP + D-Ribose 5-phosphate (R01051, EC 2.7.1.15). Catalysed by ribokinase: ABWH87_01835, ABWH87_09870.
alpha-D-Ribose 1-phosphate <=> D-Ribose 5-phosphate (R01057, EC 5.4.2.2, 5.4.2.7). Catalysed by phosphopentomutase: ABWH87_02300; phosphomannomutase / phosphoglucomutase: ABWH87_04155.
beta-D-Glucose <=> D-Glucono-1,5-lactone. beta-D-Glucose + NAD+ <=> D-Glucono-1,5-lactone + NADH + H+ (R01520, EC 1.1.1.47). Catalysed by glucose 1-dehydrogenase: ABWH87_13785.
beta-D-Glucose <=> D-Glucono-1,5-lactone. beta-D-Glucose + NADP+ <=> D-Glucono-1,5-lactone + NADPH + H+ (R01521, EC 1.1.1.47). Catalysed by glucose 1-dehydrogenase: ABWH87_13785.
2-Deoxy-D-ribose 1-phosphate <=> 2-Deoxy-D-ribose 5-phosphate (R02749, EC 5.4.2.7). Catalysed by phosphopentomutase: ABWH87_02300.
2-Deoxy-D-ribose 5-phosphate <=> D-Glyceraldehyde 3-phosphate. 2-Deoxy-D-ribose 5-phosphate <=> D-Glyceraldehyde 3-phosphate + Acetaldehyde (R01066, EC 4.1.2.4). Catalysed by deoxyribose-phosphate aldolase: deoC (ABWH87_03170), deoC (ABWH87_09855).
Deoxyribose <=> 2-Deoxy-D-ribose 5-phosphate. 2-Deoxy-D-ribose 5-phosphate + ADP <=> Deoxyribose + ATP (R02750, EC 2.7.1.15). Catalysed by ribokinase: ABWH87_01835, ABWH87_09870.
D-Ribose 1,5-bisphosphate => 5-Phospho-alpha-D-ribose 1-diphosphate. D-Ribose 1,5-bisphosphate + ATP <=> 5-Phospho-alpha-D-ribose 1-diphosphate + ADP (R06836, EC 2.7.4.23). Catalysed by ribose 1,5-bisphosphokinase: phnN (ABWH87_01745).

This pathway is Pentose phosphate pathway - Oceaniradius stylonematis.
KEGG pathway ost00030
Class: Metabolism > Carbohydrate metabolism

Modules complete in this genome
Glucuronate degradation, glucuronate => pyruvate + glyceraldehyde-3P (M00061)
Pentose phosphate pathway (Pentose phosphate cycle) (M00004)
PRPP biosynthesis, ribose-5P => PRPP (M00005)
Pentose phosphate pathway, oxidative phase, glucose-6P => ribulose-5P (M00006)
Pentose phosphate pathway, non-oxidative phase, fructose-6P => ribose-5P (M00007)
